L-proline degradation into L-glutamate in Microlunatus kandeliicorticis

Class: Amino-acid degradation. Proteins placed by automatic annotation (unreviewed entries).

Sub-pathway: L-glutamate from L-proline
Step 1 of 2: proline dehydrogenase (EC 1.5.5.2). Genes: FHX74_000339 (A0A7W3IPA7)
  L-proline + a quinone = (S)-1-pyrroline-5-carboxylate + a quinol + H(+) [RHEA:23784]
Step 2 of 2: L-glutamate gamma-semialdehyde dehydrogenase (EC 1.2.1.88). Genes: FHX74_002949 (A0A7W3IU59)
  L-glutamate 5-semialdehyde + NAD(+) + H2O = L-glutamate + NADH + 2 H(+) [RHEA:30235]
